AMP biosynthesis via de novo pathway in Streptococcus oralis subsp. oralis

Class: Purine metabolism. Proteins placed by automatic annotation (unreviewed entries).

Sub-pathway: AMP from IMP
Step 1 of 2: adenylosuccinate synthase (EC 6.3.4.4). Genes: purA (B7712_01605, A0A1X1GUG4)
  IMP + L-aspartate + GTP = N(6)-(1,2-dicarboxyethyl)-AMP + GDP + phosphate + 2 H(+) [RHEA:15753]
Step 2 of 2: adenylosuccinate lyase (EC 4.3.2.2). Genes: B7712_01785 (A0A1X1IJM4)
  N(6)-(1,2-dicarboxyethyl)-AMP = fumarate + AMP [RHEA:16853]
  (2S)-2-[5-amino-1-(5-phospho-beta-D-ribosyl)imidazole-4-carboxamido]succinate = 5-amino-1-(5-phospho-beta-D-ribosyl)imidazole-4-carboxamide + fumarate [RHEA:23920]
